Cell cycle organisation > mitosis and meiosis > meiotic recombination > meiotic crossover > FANCM-MHF DNA remodeling complex > component MHF1
Spirodela polyrhiza, MapMan bin assignment (PLAZA 5.0)

Identifier: 13.3.5.5.4.2
Parent bin: Cell cycle organisation > mitosis and meiosis > meiotic recombination > meiotic crossover > FANCM-MHF DNA remodeling complex

Genes assigned to this bin (1):
- Spipo7G0050000
